Photosynthesis > photophosphorylation > photosystem II > photosynthetic acclimation > non-photochemical quenching (NPQ) > qH-type antenna quenching > NPQ-regulatory protein (SOQ1)
Brassica rapa, MapMan bin assignment (PLAZA 5.0)

Identifier: 1.1.1.5.3.2.2
Parent bin: Photosynthesis > photophosphorylation > photosystem II > photosynthetic acclimation > non-photochemical quenching (NPQ) > qH-type antenna quenching

Genes assigned to this bin (1):
- BraA09t37523Z
